MapMan bin: Cell cycle organisation > cell cycle control > regulation > key regulator (RBR)
Species: Salvia bowleyana
Database: MapMan bin assignment (PLAZA 5.0)
Identifier: 13.1.2.2
Parent bin: Cell cycle organisation > cell cycle control > regulation

Genes assigned to this bin (1):
- SalBow2G0230
